Regulon: Traes_5AL_315285EFC targets (part 5 of 5)
Species: Triticum aestivum
Database: PlantRegMap

Genes with the motif in their promoter, continued:
Traes_7BS_E04EAB5F1 Traes_2DS_8C0F16AC1 Traes_1AL_7A1829EE1 Traes_4AL_E7FE8D6BE Traes_4AL_84DFF6A541 TRAES3BF099900090CFD_g Traes_1AS_39A586E3E EPlTAEG00000007470 Traes_2DL_23CAC2FBE Traes_4BL_CDCFB216C Traes_1AL_036E330F0 TRAES3BF146000050CFD_g Traes_6AL_5AD70C222 TRAES3BF184800020CFD_g Traes_1AS_05916C12F Traes_3AS_82679750F Traes_6BS_7388CD6C41 TRAES3BF091400160CFD_g Traes_5DL_DCA3277AC TRAES3BF044500040CFD_g Traes_4AS_361ADDD17 Traes_1AL_F05ABAEDB Traes_2DL_38B9FAABE TRAES3BF138500020CFD_g Traes_6BL_51C98AF50
Traes_4BS_AF7E1097C Traes_3DL_C19AFAC7D Traes_1BL_B5F230842 Traes_6AS_E078DC3251 Traes_5BL_31A4C968B TRAES3BF094200090CFD_g Traes_5DL_E9980DDF6 Traes_4BS_9D357D2E0 Traes_6BS_B38F89538 TRAES3BF045500370CFD_g Traes_2DS_67D10477A Traes_1BS_26E5BB6A8 Traes_6DS_5C511E88A Traes_1AL_D6B99979E Traes_6BS_F5F3DB535 Traes_1BL_F6859D49A Traes_3DL_3AB5E01CA Traes_5DL_1D11F7E68 Traes_6DL_2741ED59B Traes_5AL_7837BC391 TRAES3BF074300010CFD_g Traes_3DS_1C92097B4 Traes_2BL_B57DA0C02 Traes_7AS_374ABB78E Traes_5BL_54241D412
Traes_5DL_DB559309B Traes_4BL_3699B96BE Traes_6DL_ED979FB45 TRAES3BF113800010CFD_g Traes_7BL_D1AFF31A0 TRAES3BF136200010CFD_g Traes_1DL_BC6FCBF0A Traes_2BS_2639B4B18 Traes_4DL_F6ADA799C Traes_7AS_0B394DED8 Traes_6AL_3477B969D Traes_5DL_5CDA5ECA0 TRAES3BF008100010CFD_g Traes_2BL_EF68D6200 TRAES3BF010400220CFD_g Traes_5BL_DB79E4660 Traes_2DS_B41BCDE8A Traes_6AS_8684E560A TRAES3BF040800020CFD_g Traes_6AS_A883BC2B1 Traes_6DL_EFFCA5F6F EPlTAEG00000006645 Traes_2AL_093F07B38 Traes_7DS_BA6406D33 EPlTAEG00000004118
Traes_6AS_A3076D212 Traes_6BL_C210D9C27 Traes_6AL_5A0F75C79 Traes_2DS_9C45FDF49 Traes_7DL_D9741D88D Traes_2BL_E14BABA16 Traes_2BL_CA7D42FB7 Traes_4AS_F10530F6D1 Traes_4DL_31E4AEEBE TRAES3BF040500070CFD_g Traes_4BL_BE1977CA0 Traes_4AL_85BCB2AF3 Traes_7AL_BC824A3C3 Traes_4BL_462565E11 TRAES3BF108700090CFD_g Traes_4DL_1D631D399 Traes_3AL_58EEBB571 TRAES3BF053500070CFD_g Traes_2BS_FB3F5E589 TRAES3BF091600230CFD_g Traes_2DL_EB929985E Traes_2AL_48ECB9482 Traes_2BS_999491428 Traes_2AL_CE06F37FB Traes_5AL_AC98088C1
Traes_4BS_7055CB8FA EPlTAEG00000008798 Traes_4DS_F8096F2C2 Traes_2DL_A362F1705 TRAES3BF066000050CFD_g Traes_7DS_EF953E374 Traes_2AL_DF048824D Traes_6DS_211935E65 TRAES3BF064800170CFD_g Traes_7AS_F0E3A819F Traes_5BL_5F179CBEB Traes_6DS_64B25EAC4 Traes_7BS_E5AAE9BD3 Traes_2BL_C71ACBCED TRAES3BF078500230CFD_g Traes_1BS_9714F1DCB Traes_7DL_8EAE3F02B Traes_1AS_6F75DEE0E Traes_6BL_1F4D56EA7 TRAES3BF089000240CFD_g EPlTAEG00000004144 Traes_3DL_DAC23AAA5 Traes_2AS_149742ED4 Traes_3DL_BF28A470D Traes_7BS_823BA9DEC
TRAES3BF021100010CFD_g Traes_4DL_8583B5942 Traes_7BS_A43834CC5 Traes_2AL_9FBD6EB21 Traes_6DL_4485BF035 Traes_6DS_20D189350 Traes_7DS_9A0A2A1F9 Traes_5BL_D604B3262 Traes_2DL_83ECE7B32 TRAES3BF011700100CFD_g EPlTAEG00000003073 TRAES3BF052700190CFD_g TRAES3BF082600080CFD_g Traes_4BS_718B422BF TRAES3BF091100020CFD_g Traes_2BS_F0E2A9AEE1 Traes_1BS_C6F54DA18 Traes_2DL_527E6E688 Traes_2DL_12A2C7A7A Traes_2BL_0E047177C Traes_2BS_1E887CFE5 Traes_2DS_F941031D6 Traes_3AL_2975257C3 EPlTAEG00000003064 Traes_5BL_3509989BC
Traes_7BS_7603974E2 Traes_5BL_E60B4121F Traes_2AS_645C4C12C Traes_2BL_B77A3B124 Traes_2AS_E833C5A3C Traes_2BS_5732BEC8A Traes_2AL_EBF9BF3E7 Traes_4AL_784CF40E5 TRAES3BF092100040CFD_g Traes_2BL_14A4DD6F8 Traes_4DS_A092344DC Traes_4AS_9C6F21F87 Traes_2DL_9925FC341 Traes_7AS_7D66EF3D31 Traes_7DL_BAB6680DD Traes_2BL_3647661C2 Traes_3AS_42F11BA8C Traes_1DL_152AEF0E8 Traes_7DS_57C5B8361 TRAES3BF021600200CFD_g TRAES3BF078500200CFD_g Traes_7DL_82360D4EE Traes_6DS_DA192A59D Traes_3DL_AB2AF7C94 Traes_5BL_ED46C7EEC
Traes_6AS_7F461605A Traes_7AL_59CA08A42 Traes_7AS_223158031 Traes_1DL_9842E866B Traes_2BS_7AD60A20A Traes_6BL_82815DC2E Traes_5DL_6CDEEA6A6 Traes_4AL_C30406196 Traes_5BL_44269969B TRAES3BF092000030CFD_g Traes_5AS_56B7AB4C9 Traes_4DS_87F87F4EE Traes_7DL_0B56C374E Traes_2BL_0FAEF0945 Traes_4BL_3ABA3049C Traes_7AS_7CA57E6F6 Traes_4BL_E35F776B8 Traes_2BS_E7B6E117A Traes_2BS_C776CD323 Traes_6BL_771ADBA19 Traes_2AS_C823DE88A TRAES3BF072300210CFD_g Traes_7DL_95D05DD31 Traes_5BL_3E9B8D599 Traes_1AS_412B31FC1
Traes_3DS_15DCDEE15 TRAES3BF093700110CFD_g Traes_7AS_821092B8A Traes_5AL_74806F070 Traes_6AS_39A670AE6 Traes_1BL_AC4536081 TRAES3BF005400020CFD_g Traes_1AS_C2D2D558E TRAES3BF105400030CFD_g Traes_7BS_8CB26FEE0 TRAES3BF074700010CFD_g Traes_2AL_A63E7E7D1 Traes_6DS_CA5464FC5 Traes_4DL_D37274E0B Traes_6BS_93BD2E0D0 Traes_1BL_341EA3D4A Traes_2AS_A18A69CB0 TRAES3BF010600170CFD_g Traes_5DL_346AF5991 Traes_7DL_717D95117 Traes_3B_47C2F5C25 Traes_2DL_184C781B8 Traes_4DS_ED57D33E8 Traes_6BL_0B9EC70CF TRAES3BF078500260CFD_g
Traes_2AL_7249C6F7C Traes_2BS_80FAA6FC1 Traes_2BS_8CFEE207F1 Traes_4AS_0A061AB621 Traes_4AL_08C02416D TRAES3BF045500090CFD_g Traes_5DS_71791B9AB Traes_7DL_5F02ABE68 Traes_5BS_45A326A9F Traes_1AS_AF7382E08 Traes_4AL_A5B9F7B36 TRAES3BF123200020CFD_g Traes_4AL_EBC56E395 Traes_4DS_629A81647 EPlTAEG00000004685 TRAES3BF016500020CFD_g Traes_7DS_02727FA07 Traes_1DS_84B6648C8 Traes_6BS_D0787AEE5 EPlTAEG00000007833 Traes_7BS_854EDC6BC1 Traes_6AL_077524EE1 Traes_6DL_5B3132521 EPlTAEG00000000109 TRAES3BF115000070CFD_g
Traes_5BL_4986C55FA Traes_2BS_3379852DB1 Traes_3DL_FAF266424 Traes_2DS_8B6A73B45 EPlTAEG00000006590 Traes_2DS_9655944FC TRAES3BF043500030CFD_TG Traes_1DL_F5F7B5BA6 Traes_1AS_973DBB0A0 Traes_2AS_1CBBCBAA2 Traes_6BL_F5F82174B Traes_4BL_65A10E831 EPlTAEG00000005389 Traes_2BL_6373BC072 TRAES3BF103000020CFD_g Traes_2BL_B1D41637F Traes_2DL_C46B73FA3 Traes_7DS_CEEBB53E8 Traes_5DL_D2ACDB95D TRAES3BF002300110CFD_g Traes_2AL_6B9F1BD92 EPlTAEG00000006787 Traes_2AL_F26B8E544 Traes_2BL_986DAB8B5 Traes_3DS_A0EB7F888
EPlTAEG00000004370 Traes_6DL_890A310141 Traes_2BL_C9F83BF85 Traes_4AL_5BA6F70F8 Traes_1BS_C6050779F Traes_4BL_0B3145B8C Traes_5DL_5252AF2E6 Traes_5DS_EC1E11284 Traes_4AL_BC16B7AE0 Traes_7DL_7248D8521 EPlTAEG00000008743 TRAES3BF112100020CFD_g Traes_3DL_155F0E08C Traes_4AS_C7091C4ED Traes_2DS_171789786 TRAES3BF072400200CFD_g Traes_4DS_6C805EDD8 Traes_2BL_3BC8EA38A TRAES3BF154700070CFD_g Traes_4AS_6E7C4CDB41 Traes_4AL_DE29C117A Traes_2DS_CBB39B041 Traes_7DS_DD4ADB87E Traes_2BS_9BF3F0F0D Traes_5DL_C1BAD23DD
TRAES3BF113300110CFD_TG Traes_6DL_3E7AA2990 TRAES3BF075400030CFD_g Traes_6DL_A426BBEBB TRAES3BF007500030CFD_g Traes_5BL_6E6C5DFB3 Traes_2AL_FE7DBC113 Traes_5DL_30D70388D Traes_4DS_E1DFA7CD7 TRAES3BF127400020CFD_g Traes_2DL_9621C9732 Traes_5BL_9610E4F60 TRAES3BF035200210CFD_g Traes_4BS_86704D746 Traes_2AL_987F244D2 Traes_1BS_9516CCD35 Traes_4AS_6C3B8858F Traes_2AL_CC6187204 Traes_2AS_F62568950 TRAES3BF066000010CFD_g Traes_7DL_BF0FB78FF Traes_1AL_F3779FF19 Traes_2BS_F19F39996 TRAES3BF011700090CFD_g Traes_5DS_0479C6E0F
Traes_2DS_0DF3BAA5D Traes_1BL_29B4E633D Traes_5BL_474FF094C Traes_5BL_D4E7387C9 Traes_4BL_2A5EEB7DE Traes_2BL_DE27FF7DC Traes_6AS_71DD6D6B2 Traes_2DL_AB324879E Traes_2BL_C52D6785B Traes_5DL_3AFB7B7CF Traes_5AL_DCAB39442 TRAES3BF090400040CFD_g Traes_5AS_AC11F9C6B Traes_1DS_2637AA0D31 Traes_5DL_D553515C0 Traes_3AL_62AEFDF3D EPlTAEG00000000145 Traes_6DL_D12A6B069 Traes_1BS_21F8BB07C Traes_6BL_D9F3AF4C9 Traes_7DL_EC744E159 TRAES3BF035500040CFD_g TRAES3BF064900040CFD_g Traes_1DS_1042893C3 Traes_6BL_6CCD005C1
Traes_1AL_67881C38D Traes_2BL_4DDD9601E Traes_5BL_077D7FCAA Traes_5BL_DE4CC6869 Traes_5AS_0D9786BD1 Traes_5DL_6007FA373 Traes_6AL_A846FC781 Traes_4DL_BEA8B1874 Traes_5BL_0B5C0ACAC Traes_3AS_08CC04BA3 TRAES3BF083000280CFD_g Traes_4BL_F85F75B68 Traes_3AS_B3B799BFB Traes_4DL_AB2E28BE5 Traes_4AL_838610882 Traes_5BL_3E1A739FF Traes_7BL_9DF8CF57F TRAES3BF061400030CFD_g Traes_5AS_AF0876292 TRAES3BF042000020CFD_g EPlTAEG00000004887 EPlTAEG00000005060 Traes_3DS_998E43303 Traes_6DL_E4582581B Traes_5DL_FC5E1C178
Traes_4AS_8E7275248 Traes_1BL_2F2FCE5CD TRAES3BF100000010CFD_g Traes_6AS_3A822BC15 Traes_4BS_8D99FAB9A Traes_7DS_B60A2939F Traes_1DL_B8ACFA24B Traes_2BS_EB4CD637D Traes_6BL_89E415B3F Traes_4DL_01D4F574A Traes_2BL_45CCC1F8B EPlTAEG00000003983 Traes_6DL_863601FBE Traes_5DL_934AD0677 TRAES3BF029700080CFD_g EPlTAEG00000004368 Traes_5BL_AF481EB9B Traes_5DS_3589CEE81 Traes_6DL_505BD5478 Traes_3AL_EE6D735DF Traes_7AS_5AA8F2F37 Traes_4BL_0089921FA Traes_5DL_6B3C9D8FF TRAES3BF154600050CFD_g Traes_5BL_F604639E3
TRAES3BF035900210CFD_g Traes_5DL_D6E35133A Traes_6AL_BB7C252FB1 Traes_5AL_C22CF596A TRAES3BF013300060CFD_g TRAES3BF044200110CFD_g TRAES3BF083000120CFD_g Traes_6BS_44C94EF7A Traes_4AL_1742DD439 Traes_2BL_761F797B8 Traes_5BS_585ED2003 TRAES3BF010400230CFD_g Traes_2BL_99BC10935 Traes_7BS_FA5505346 TRAES3BF045500190CFD_g Traes_6BL_218BAC3E0 Traes_2BL_C5A6B3291 Traes_3AL_2C402C7C7 Traes_4DL_90A38DEDE EPlTAEG00000001356 Traes_6DL_8B7AE5FF2 EPlTAEG00000007350 Traes_5DL_81DCCF536 Traes_6BL_B2DD35784 TRAES3BF182900010CFD_g
Traes_2AS_5CAF7A367 TRAES3BF013700060CFD_g Traes_4AL_C24418D23 TRAES3BF012000030CFD_g Traes_3DS_272BCEE75 Traes_2DS_CE8953DB0 Traes_2BL_230A3A2D0 Traes_6DL_F3E955586 TRAES3BF040700020CFD_g Traes_6AS_D000E8364 Traes_2BL_1E57B73B21 Traes_2BL_4575D095D Traes_4DL_F9F77F619 Traes_5BL_C205AA973 Traes_5DL_CA6849C97 Traes_6BS_B7598F2A21 Traes_2DL_8169D651A TRAES3BF075600030CFD_g Traes_4AS_352D6953E Traes_2BL_A77ABD51C Traes_3B_FB10B725B Traes_6DL_36006E6FD Traes_1AS_6896175FE Traes_4AS_73EAE6633 Traes_1DL_48C4F4B4E
Traes_5AL_DE8EB60C0 Traes_2AL_8E2DFA6BB Traes_2DS_FFD464774 Traes_4DS_93C31924A Traes_1DL_6BE4FDBA0 Traes_2BL_3339784CA1 Traes_6AS_C1F384744 Traes_4DS_07F394006 Traes_6AL_35701AA6B Traes_6BL_09B68945F Traes_4AS_11B397C14 Traes_7AS_E060F0347 Traes_2DL_E37E05BBD Traes_5BS_BEDEE76B6 Traes_2BS_EA063BB91 EPlTAEG00000003252 Traes_1DS_E29CA4F68 Traes_5DL_9567C90D1 Traes_3DS_909E445F1 Traes_6DS_0DE729568 Traes_7BL_73E7653F7 Traes_4BL_1F987A0241 Traes_7DS_12F2C5003 Traes_4DL_C2FE9C3EB Traes_2BL_FF8F3BFA34
Traes_4BL_CA6901AA7 Traes_2AL_63B2E5BC2 TRAES3BF040600060CFD_g Traes_1AL_8B86ADBE6 Traes_6BS_D7B2695ED Traes_5AS_72C720579 Traes_6AS_999DF6AE7 Traes_3AL_5990F914F Traes_5AL_9733BF17E Traes_2DL_88464C3BA Traes_6AL_8DF6A3F37 Traes_7AL_48612DFF5 Traes_7DS_EA45440AC Traes_2AL_94BE56A43 Traes_5DS_8C58849C9 Traes_1BS_FD6D1A66A Traes_4AS_A795672BE Traes_6BS_0FAAF3FB2 Traes_3DL_AAEF31BEC Traes_6DL_A913B5D8A1 Traes_7BL_8D0F75F1A Traes_2AS_42E368404 Traes_3DL_3EF10D41F Traes_7AS_6FBCAD6B6 Traes_2DL_97C84F6D5
Traes_7AS_86807FA9E Traes_4AL_00DB56D41 Traes_3B_8CDB4C6EC Traes_1DL_B70F2C775 Traes_4BS_3CE483461 TRAES3BF273500030CFD_g Traes_3DS_EAEE9D5C2 TRAES3BF016800080CFD_g Traes_4BS_B7583C9C0 TRAES3BF155600070CFD_TG Traes_2DS_796480AB4 Traes_4AL_04F2491C2 Traes_2AS_8789ADFF6 TRAES3BF049300050CFD_g Traes_1AL_015BAE72C Traes_4DS_8E712C446 Traes_6DL_B748B27F4 Traes_7AL_DD6D788BE Traes_2AL_305405ECA TRAES3BF073500020CFD_g Traes_4BL_BF6E8B5D6 Traes_2AS_F99AC2414 Traes_2AL_05FE406AF1 Traes_6BS_7FB8C0073 TRAES3BF091100240CFD_g
Traes_7BL_C67675631 Traes_4AL_A5BC0BDBA Traes_2AS_FE9AC4EDD Traes_1DS_D462D6282 Traes_6BL_D26547564 Traes_3B_E3E03BA12 Traes_4AS_291714B9C Traes_4BS_1F1DD916C Traes_2BL_D739E7489 TRAES3BF097200010CFD_g EPlTAEG00000003819 TRAES3BF031900050CFD_g TRAES3BF114300080CFD_g Traes_4DL_924E90271 Traes_7DL_D03D0D5DD Traes_2AS_3B97302561 Traes_5AS_68B314EEC Traes_6AL_5B989CDAE Traes_1BL_B83EA92F2 Traes_5AS_0E0328316 Traes_4AL_2DF0A8BC0 Traes_2BS_8CFEE207F2 Traes_6DL_E87DBFB1C Traes_5BL_8C451BEE1 Traes_4AS_0DC4EC158
EPlTAEG00000008447 Traes_2BS_44F0B26111 Traes_4AL_1D814B7E4 Traes_1BS_23F85A1B8 Traes_6AL_34ACE29CE Traes_5AL_D1FA8D06E TRAES3BF091400270CFD_g Traes_5AL_7901B6844 Traes_4AL_AF3BE0639 Traes_5AL_9DB4AC994 Traes_3AS_6AFEC038B Traes_7DL_E733CFD4C Traes_2AL_C50541AF8 Traes_6BL_71E5A9F3D Traes_5DL_B23075AF1 Traes_5BL_C14CECDAC Traes_5DL_84276D960 Traes_4BL_285799134 Traes_2DS_775F579C6 Traes_4AL_7B803A3D1 Traes_7DS_B20F90544 Traes_6DS_DEF2E0AA7 Traes_3AS_C25151458 TRAES3BF072300030CFD_g Traes_5DL_A0AEC0694
Traes_1BS_947181DF9 Traes_2BS_17CB8852C TRAES3BF089300050CFD_g TRAES3BF275900010CFD_g Traes_4DS_0856C9F23 TRAES3BF090400090CFD_g TRAES3BF065400040CFD_g TRAES3BF071100080CFD_g Traes_7AS_B212D4104 Traes_4AS_34072BFC9 Traes_3AS_DF4FD547E TRAES3BF058400080CFD_g Traes_2DL_D77CB3766 EPlTAEG00000004259 Traes_6AS_8FEB76C3D Traes_4DL_9CF693BA0 Traes_1AL_E5D710B6D Traes_6BS_A51045ADB Traes_4DS_B421A098D Traes_5BL_53D9B9762 Traes_2AL_6044C87E2 TRAES3BF060500130CFD_g Traes_5BL_332E14540 Traes_1DL_1A8264FDC Traes_6AL_9DCC5928A1
TRAES3BF066200020CFD_g Traes_4BL_21CD1442B Traes_7DS_5527ABEE9 Traes_1BL_92756E39D TRAES3BF107900020CFD_g TRAES3BF278100060CFD_g Traes_4AL_9F74E0398 TRAES3BF048400040CFD_g Traes_6AL_EA0EE7138 Traes_2DL_71E39AF66 Traes_3AS_B2E43DD61 Traes_7DS_D435DF316 Traes_3AL_66A4C52BB Traes_2DL_365669AAD EPlTAEG00000007525 Traes_4DS_477608CF9 Traes_3AL_2D6CF8158 Traes_1AS_A392AAA01 Traes_2DL_96CDCFCC2 TRAES3BF116100030CFD_g Traes_4AS_D3FA28C2A Traes_1DL_3B7FC61F1 Traes_3DL_55D7A9A27 Traes_7AL_0BC1C3E70 TRAES3BF066200010CFD_g
TRAES3BF047500110CFD_g Traes_5DL_CFB2F7893 Traes_1AS_0A96DD13D Traes_4AL_70F41757C Traes_4BS_5E12F0B27 TRAES3BF035200180CFD_g Traes_4AL_7CC1A63D3 Traes_5DS_903A67B97 Traes_3AL_8EF6D8BB1 Traes_1AS_DA58633FE Traes_3DL_EF5930ACB EPlTAEG00000009686 Traes_4AL_1837AA7BC Traes_5BL_E306D3A27 Traes_2BS_CFACD0134 Traes_6AS_50BE5D59F Traes_2BL_5C0F0CB0C Traes_1BL_61D7160FE Traes_5BL_D5ABFE5D5 Traes_2DS_058BEB1DB Traes_6DS_C2A3E8C51 Traes_4BL_9A9FDF698 Traes_4DL_E906840FA Traes_2AL_14B1B159F Traes_5DL_C746E1CEC
Traes_2BL_1DEAE0F5F Traes_1BL_67EBDF570 Traes_4DS_516CB8861 TRAES3BF000400040CFD_g Traes_3AL_8BC6CB603 Traes_2AL_277FA4997 Traes_3AL_044AD40A4 Traes_2AL_6884B7252 Traes_7AL_9651E2360 Traes_1AL_F45DFE925 Traes_2AS_2DF546886 TRAES3BF115000210CFD_g Traes_5DL_C48FC795E Traes_2BS_CC59381B1 Traes_3AL_E3BF20F0D Traes_4BS_F4311929E EPlTAEG00000006784 Traes_4BS_76F773B8A Traes_4DS_A16C2DB5A Traes_7BL_9B300CB6D Traes_2BL_D5501D929 TRAES3BF058700040CFD_g Traes_1DL_206AA4253 TRAES3BF062200010CFD_NCG Traes_7DS_CBA2406CE
Traes_2DL_4E0990DEA EPlTAEG00000009524 Traes_1BS_DB050544B Traes_5DL_A86D8E03D Traes_3DS_DEE900F71 Traes_2AS_FF57D422C Traes_5AL_86416FF08 Traes_5BL_D749C6829 Traes_7DL_ED3F83FDF Traes_7BL_06BB92262 Traes_2AS_7C0E1C572 Traes_2BL_7B9673A80 Traes_5BL_44F250A22 Traes_5BL_1D099E868 Traes_7AL_7D5C9C885 Traes_2BL_24111235C EPlTAEG00000007677 Traes_2AS_7538F498F1 Traes_2AL_FBC16DECF1 Traes_3AL_D96EE6793 Traes_2DL_2704A35AE Traes_1DL_B7E76AFE6 Traes_6AS_D6C1075A5 TRAES3BF090100020CFD_g Traes_4DL_22CD159AE
Traes_5BL_6E095245A TRAES3BF096800050CFD_g TRAES3BF061200060CFD_g EPlTAEG00000008245 Traes_6BS_47BFA44BA TRAES3BF279000110CFD_g TRAES3BF045500080CFD_g Traes_5DL_3B3198A66 Traes_5DL_128D6CE0F Traes_6BS_60289FA38 Traes_7AL_FB3D3DE34 TRAES3BF265800050CFD_g EPlTAEG00000008664 Traes_4DL_AF0869DDB TRAES3BF279000120CFD_g Traes_3AS_4220612F3 EPlTAEG00000000415 Traes_5DL_20774ADF2 Traes_2BL_E79C38F2B Traes_7AS_34A406949 Traes_5DL_FA00D832D Traes_5BL_FEA4A3A6E Traes_4AL_DEB311882 Traes_3B_6430C21E6 Traes_1AL_2E41C3E56
Traes_1DL_FEBB0E723 Traes_3AS_5C413AE65 Traes_4AS_048C1EC18 TRAES3BF057900120CFD_g Traes_2DL_02E8622CB Traes_6BS_547467731 Traes_1AS_313B814FF Traes_5DL_18AEB1016 TRAES3BF265200030CFD_g TRAES3BF024300130CFD_g Traes_4BL_8DFEB9631 Traes_3B_0DC397968 Traes_2DL_8ECA2FB36 Traes_2DS_C4E5A469F Traes_2DL_13C278A6E Traes_7DS_E3D9D2D6F TRAES3BF033900070CFD_g Traes_1BL_9231C2A42 Traes_5AL_5A5F6EB73 Traes_1DL_9F6E6F107 Traes_1AS_B06466383 Traes_5BS_583F52AA5 Traes_2AL_AE6CC81B2 Traes_7BS_AE16813B4 Traes_6AL_25DDB261E
Traes_7AL_5C747C03C Traes_2DL_CF8D26731 Traes_1BL_88065F59A TRAES3BF108700080CFD_g Traes_3AL_3FE5F66A21 TRAES3BF058100100CFD_g Traes_2DS_741108CD3 TRAES3BF014000020CFD_g Traes_7BL_E1957EEE6 Traes_5BL_CB9247340 Traes_3B_A92A72A3D Traes_4AL_0BE08D907 Traes_1AL_37C02C156 Traes_2DL_93C692683 Traes_2BL_C3533A6D6 TRAES3BF002600080CFD_g Traes_4AS_757B59E3D Traes_6AL_058D829C3 Traes_3AL_238C46A6F Traes_2BS_E9B5C5A8E Traes_1DL_6B3479A5F Traes_2BL_F7D351478 Traes_5DS_44F9293BB Traes_7DL_DA4C21338 TRAES3BF075100050CFD_g
TRAES3BF019300230CFD_g Traes_2BL_F647AD1DE Traes_6AL_E75EEA743 Traes_2BL_C32299FFD Traes_2BL_3BEFDDAA1 Traes_1AL_24A602D25 TRAES3BF061500200CFD_g TRAES3BF116200450CFD_g Traes_2AS_E8F2E7533 Traes_3AL_310981E66 Traes_4DL_4C8E1BC03 Traes_1DS_1847DA30E Traes_2BS_C527278E9 Traes_7DS_428B21825 Traes_6BS_B7AE9FA47 Traes_5DL_1353B8A9D TRAES3BF060200010CFD_g Traes_7DL_613E9123C Traes_1BS_6C40DD844 TRAES3BF042100180CFD_g Traes_6DL_555CC5E1E Traes_2BS_6DDFE94A7 Traes_3AL_0BF91B735 Traes_7BS_E337E82FB Traes_3AL_2A172A963
EPlTAEG00000002922 Traes_7DL_40F8B159E1 Traes_2AS_4AE8164A8 TRAES3BF008500150CFD_g Traes_4BL_C55D3AFFA Traes_1BS_F92958797 EPlTAEG00000008054 Traes_1DL_261D644D0 Traes_2BL_70B441677 Traes_2BL_327175A14 Traes_2DS_032B6DE74 Traes_7BS_B843ACD17 Traes_7AL_5B57EF9FC Traes_1BL_2AE91EBE7 TRAES3BF027700180CFD_g Traes_2DS_87CA4E8C1 Traes_4BL_2FE37AA5C Traes_2BL_618BF6190 Traes_5DL_755C6F58F Traes_4BS_D2841A74E Traes_2DL_6F7BCBB021 Traes_2BL_26F24E716 Traes_6DS_7FD5605BF Traes_6DL_DB3311120 Traes_2BL_17BBD9B5C2
Traes_7DS_F61639C57 Traes_1DS_D488A8ABF TRAES3BF100600020CFD_g Traes_6AS_E57CB0DB9 Traes_7AS_3EAE1AB52 TRAES3BF008800030CFD_g TRAES3BF076000070CFD_g Traes_6DL_F23591A45 Traes_1AL_C8591FD90 Traes_4DS_5E98A866B Traes_5AS_70D76311A Traes_5BL_D02A5BA15 Traes_2BL_E58521BDF Traes_6BS_64D095801 Traes_2BL_EB6F720D7 Traes_2DL_B96472CA9 Traes_2AL_EB7EDF853 Traes_6AS_680CEF9F6 TRAES3BF021800030CFD_g Traes_4AL_CF66B7BE2 Traes_1BL_67A769A2C Traes_2AS_64E41196E Traes_2BL_1D80661CC Traes_6BS_3386E9832 TRAES3BF082800030CFD_g
Traes_2AL_01E6C08C0 EPlTAEG00000006461 Traes_1DS_A3C4E6A07 Traes_1BL_0B7D73020 Traes_7DL_A1D314F33 EPlTAEG00000001248 Traes_5DS_4A609F4FD Traes_5BL_C7D0E1FEC TRAES3BF089000040CFD_g Traes_1BL_3CADBB1AE Traes_4BS_2DD7BF47A Traes_6DS_A4EB5D089 Traes_4BS_3DB087DC8 EPlTAEG00000001117 Traes_1DS_44680DEBE Traes_2AL_0F6282B30 Traes_1BS_FAD3F8158 Traes_6AL_63EB7BBF7 Traes_2BL_3CF16AEE8 Traes_1DS_E3EA37F41 Traes_2BS_A13EAFCDA Traes_4DL_E71DD4C71 Traes_6BS_671E3E3E6 EPlTAEG00000010006 Traes_6AS_34826E7A3
Traes_3AL_5FE3D0E5F Traes_5DS_E926DC301 Traes_5DL_42A6CC5FE Traes_6DL_AC4A1AB13 Traes_5BL_0BC865004 Traes_1BL_C4B45693E TRAES3BF173900100CFD_g Traes_2DL_81B343909 Traes_6AL_10D9FAC80 Traes_2DS_1783BD388 Traes_1AL_78C321968 TRAES3BF137900010CFD_g Traes_6AL_1DC152BCD Traes_6AL_808936F9E Traes_4DS_C160FD734 Traes_6AS_A4F46DED6 Traes_7DL_FF835C10A TRAES3BF177500090CFD_g TRAES3BF060400030CFD_g Traes_2DL_C1ACAEC6C Traes_6DL_8D95F127B Traes_6DL_F1BADAEB71 Traes_1DL_163F89596 Traes_1BS_D4B1D6A47 EPlTAEG00000007237
Traes_6DL_F5E8B1776 Traes_5BL_21461019D Traes_2AS_E27D25DA3 Traes_3AL_FD615DE7D Traes_2BS_CD0AA5EC81 Traes_5DL_BFB1E5328 Traes_1AL_FEB1460B9 Traes_7DS_814109E8B Traes_5BL_F2E0604AF Traes_4DL_BE43AE17A Traes_5DL_1F2C6F8B1 Traes_2DS_4F77C02C7 Traes_2AS_AFE52A9F8 Traes_6BL_5C760EEE8 Traes_6AS_4106E8E28 Traes_1BL_B8B4C1FB6 Traes_4AL_128D87047 Traes_1BS_B76C6657A Traes_7DL_8B75DB729 TRAES3BF028400030CFD_g EPlTAEG00000002196 Traes_1DL_58267DB18 Traes_2BS_7A9FD08C2 TRAES3BF144700040CFD_g Traes_2AL_B196A136D
Traes_6BL_A48F56CFD Traes_5DL_FA51A1F01 EPlTAEG00000003786 Traes_1AL_196F8487D Traes_6BL_9353FB6E5 Traes_1AL_08D8D344F Traes_6AS_CEA02191C Traes_1BS_6A84E22E2 Traes_5DL_D473C031B Traes_3AL_0C7CB044E Traes_3AL_BE2F52037 Traes_7DS_342F25C32 TRAES3BF036000020CFD_g Traes_6AL_8612368D3 Traes_7AS_8F3E1D4EE Traes_7AS_AA4337637 Traes_6AL_FC4231BAF Traes_5DS_5D6B31EAA Traes_4BS_B9358BF51 Traes_2DS_588BF680A Traes_1DL_ECDF5CC23 Traes_5DL_0536EE4FC EPlTAEG00000005139 Traes_4AS_2A51E014A Traes_7AS_4B8DE3F06
TRAES3BF058100140CFD_g Traes_6AS_947012B48 Traes_1BS_304571EEC Traes_4BS_E4A6170E2 Traes_5AL_21B15DC54 Traes_1DL_EF25EAC0D TRAES3BF074800040CFD_g Traes_4AL_DC1743E5E Traes_1AS_80446C38C Traes_2AS_7D57EF30C Traes_1BL_215BEDF54 Traes_1AS_973DBB0A01 Traes_5AL_97F1783B5 Traes_3DL_64A4904C1 TRAES3BF047300060CFD_g Traes_2AL_1FFCD8157 TRAES3BF090300020CFD_RG Traes_2AL_2DD484E76 Traes_4DS_08BEA1CD61 Traes_7DL_685F546AD Traes_4AS_B4E9D81C4 Traes_1BL_96B3BBD54 Traes_2BL_8DD09276A Traes_7DL_4D79CFF28 Traes_4BL_9EC7914EB
Traes_1DL_AF71DD3D8 Traes_2DS_46EF36261 Traes_4BS_5419B1DE7 TRAES3BF091100030CFD_g Traes_3DS_851A5EEC3 Traes_2DL_E58410BBC Traes_5BL_2DDBAA0C2 TRAES3BF060600030CFD_g Traes_6DL_EF8468B44 Traes_1AS_3F7BE7244 Traes_3DS_F9F3AA9B5 TRAES3BF035200170CFD_g Traes_1BL_856856EA0 Traes_5BL_9046F840E Traes_6DL_6C5247517 Traes_2BL_E475B6AE6 TRAES3BF092700010CFD_g Traes_4AL_6566FA47B Traes_6DL_776CE1DCC Traes_5AS_1F268252F TRAES3BF020100120CFD_g Traes_7DL_7CBA513CB Traes_1AS_4332C375D EPlTAEG00000004457 Traes_4AL_0D6377EC1
Traes_7DL_7380148C4 TRAES3BF044400010CFD_g Traes_6DL_3FBA5B70E TRAES3BF088400060CFD_g TRAES3BF058900010CFD_g TRAES3BF067800250CFD_g TRAES3BF035900170CFD_g Traes_7DS_A9C683A48 Traes_6AS_110DEE8AA Traes_7DL_8C06C3DAF Traes_7DL_38929DD1E Traes_1BL_092DFE276 Traes_6AL_A1A99719B Traes_6DL_98F8D3629 Traes_6BL_679A7C4BD TRAES3BF114600060CFD_g Traes_5BL_FFE442D18 Traes_6DL_DDE21406F TRAES3BF021800080CFD_g Traes_7AL_FEF311A79 Traes_1BL_137EA1D05 Traes_6DL_1E9B3345F Traes_2AL_195410E97 Traes_2DL_CFB4E48DB Traes_5BL_B773267F4
EPlTAEG00000000081 Traes_2DS_0C352396C Traes_6AS_DF6C22BF3 Traes_4BS_60427BCF1 Traes_5BS_E148030C5 Traes_3DS_01E4B970F Traes_4AL_1AF04D69F Traes_2AL_3525D321A TRAES3BF151400010CFD_TG Traes_6DS_11E957F4D Traes_3AL_D5D0BF14D Traes_1AS_BDECE97A5 Traes_6AL_E6DAE246D Traes_4AL_D10C2BC2D1 Traes_1AS_04D16DF67 Traes_6AL_2DE1A78DE Traes_1DL_56659BA08 Traes_6BS_E263CD619 Traes_1DL_B77A2876F Traes_3AS_F98E13499 EPlTAEG00000004314 TRAES3BF080100100CFD_g Traes_5AL_3C5167A1D Traes_4AL_D36AECFD7 Traes_4AL_E5F012054
TRAES3BF039600050CFD_g Traes_5BL_570BA360C TRAES3BF112700020CFD_g Traes_4DL_99F029BB5 Traes_2BL_44AF6C8FD Traes_5DS_2231614CA TRAES3BF089200040CFD_g EPlTAEG00000005602 Traes_7BL_AE0BEF1BE Traes_4AL_273ACCFFD TRAES3BF073700170CFD_g Traes_1BL_3CC1AD292 Traes_1BS_25DF6A270 TRAES3BF032400150CFD_TG Traes_5BL_5CA61EE26 TRAES3BF273500010CFD_g Traes_2BL_EAB5C75F9 Traes_7BL_B08686A46 Traes_6BL_48BD962F6 EPlTAEG00000001994 Traes_5BL_CF2DC2119 Traes_2BL_FF8F3BFA3 Traes_5BL_D3C640E3E TRAES3BF156000040CFD_g Traes_6DL_77ACE1279
Traes_2BL_BC038628B Traes_7DS_0FA3AE336 Traes_1DS_F68C7B61E TRAES3BF044200170CFD_g Traes_4AL_39805E711 TRAES3BF089500090CFD_g Traes_3AL_0FFDB21D6 Traes_2DL_CA59383D7 Traes_5AL_54D255B3B Traes_3AS_BE2A474D7 Traes_6AS_DCE3056B9 Traes_4BS_2A9A7C4A5 Traes_5BL_2C1D361F1 Traes_1DS_3B7A35CC7 Traes_7BS_66B5AB5C3 Traes_3B_C428452D2 Traes_4AL_E57587E16 Traes_4BL_00029A6DB TRAES3BF026400070CFD_g Traes_2AL_51F2353EC Traes_4DS_B4CD44FDE Traes_5BL_5FEE689AE Traes_5AL_EA37E7001 Traes_6BS_C111D41D5 Traes_6BL_F48FA6909
Traes_2DL_C8939F784 EPlTAEG00000002419 Traes_7BS_FF2AD1859 Traes_3AS_E51BD5B22 Traes_2DL_88BCBD6BF Traes_2DS_76E14B187 Traes_5AL_3AB81DF9B Traes_5BL_45013F220 Traes_2DL_D71EBCB9D Traes_2BL_D7C4154FA Traes_4DS_96D5E1B16 Traes_6DS_412C82CC0 TRAES3BF041800020CFD_g TRAES3BF089000170CFD_g Traes_4AL_0A4CEFC07 Traes_2BL_D6CBCE888 Traes_2BL_E3222439E Traes_4AL_94BCE76E7 Traes_4AS_97A5D8F2B Traes_2AS_6A969C850 Traes_3DS_ABC04A3D1 Traes_5DL_CB10294B7 Traes_5AL_689B42D62 TRAES3BF106700020CFD_g Traes_7AS_A35FE54E4
Traes_6BS_ED4CD3286 Traes_2BL_375C8F452 Traes_5AL_87F96CFEF Traes_7AL_489128268 Traes_5BL_029570559 Traes_1AS_22D30F759 Traes_5DL_D897DFC04 Traes_2DS_AA3E486F3 Traes_7DL_B1B3571A7 Traes_2BS_90848E1C9 Traes_1DS_97A54468E1 Traes_2DL_4387A19F6 Traes_2BL_3198833F4 Traes_5AS_3791498EB Traes_2AL_2C0155C8F TRAES3BF128700080CFD_g Traes_2DS_FE000F9FA Traes_1BS_C26CCE0E9 Traes_4AL_6C1EB25DF Traes_7AS_BAD262E31 Traes_3DS_BB402655B Traes_7DL_8BD588C13 Traes_5BL_BBBEF373E Traes_4AL_8E27959FD Traes_1BL_BED8CA36E
Traes_1DL_2828924A0 Traes_2BS_1866F3D9E
